MapMan bin: RNA biosynthesis > RNA polymerase II-dependent transcription > transcription initiation > TFIIh basal transcription factor complex > core module > component TFB1
Species: Triticum turgidum
Database: MapMan bin assignment (PLAZA 5.0)
Identifier: 15.3.3.5.1.4
Parent bin: RNA biosynthesis > RNA polymerase II-dependent transcription > transcription initiation > TFIIh basal transcription factor complex > core module

Genes assigned to this bin (4):
TRITD3Av1G239090, TRITD3Bv1G231970, TRITD7Av1G155750, TRITD7Bv1G115110
